Organism: Arabidopsis thaliana
Source: MapMan bin assignment (MapMan store resource 532)

Genes assigned to this bin (1):
- SPDS3 (spermidine synthase 3)

MapMan bin: Polyamine metabolism > spermidine biosynthesis > spermine synthase
Identifier: 8.2.3
Parent bin: Polyamine metabolism > spermidine biosynthesis
